Dimethylallyl diphosphate biosynthesis in Absicoccus porci

Class: Isoprenoid biosynthesis. Proteins placed by automatic annotation (unreviewed entries).

Sub-pathway: dimethylallyl diphosphate from (2E)-4-hydroxy-3-methylbutenyl diphosphate
Step 1 of 1: 4-hydroxy-3-methylbut-2-enyl diphosphate reductase (EC 1.17.7.4). Genes: ispH (EDX97_04065, A0A3N0I562)
  isopentenyl diphosphate + 2 oxidized [2Fe-2S]-[ferredoxin] + H2O = (2E)-4-hydroxy-3-methylbut-2-enyl diphosphate + 2 reduced [2Fe-2S]-[ferredoxin] + 2 H(+) [RHEA:24488]
  dimethylallyl diphosphate + 2 oxidized [2Fe-2S]-[ferredoxin] + H2O = (2E)-4-hydroxy-3-methylbut-2-enyl diphosphate + 2 reduced [2Fe-2S]-[ferredoxin] + 2 H(+) [RHEA:24825]
